Transport, Inner Membrane in Pseudodesulfovibrio piezophilus C1TLV30 type strain C1TLV30
Subsystem of EMBL GEMs Pseudodesulfovibrio piezophilus C1TLV30 type strain C1TLV30, a genome-scale metabolic model of Pseudodesulfovibrio piezophilus C1TLV30 type strain C1TLV30. It holds 99 reactions and 41 genes.
The model file names no subsystems; reactions are grouped by the subsystem or pathway that their identifiers have in BiGG, VMH, KEGG or MetaCyc, so a group may be only a fragment of its pathway.

reaction | equation | compartment | EC | gene rule | PMID
H+/Isovalerate symport (periplasm) | H+ [periplasm] + 3-Methylbutanoic acid [periplasm] -> H+ [cytosol] + 3-Methylbutanoic acid [cytosol] | several | - | WP_015413335.1 | -
Na+/Isovalerate symport (periplasm) | Sodium [periplasm] + 3-Methylbutanoic acid [periplasm] -> Sodium [cytosol] + 3-Methylbutanoic acid [cytosol] | several | - | WP_015413335.1 | -
4 hydroxyphenylacetate transport in via proton symport periplasm | H+ [periplasm] + 4-Hydroxyphenylacetate [periplasm] -> H+ [cytosol] + 4-Hydroxyphenylacetate [cytosol] | several | - | WP_015413961.1 | -
Acetate reversible transport via proton symport (periplasm) | Acetate [periplasm] + H+ [periplasm] <-> Acetate [cytosol] + H+ [cytosol] | several | - | WP_015413335.1 | -
Na+/Acetate symport (periplasm) | Acetate [periplasm] + Sodium [periplasm] <-> Acetate [cytosol] + Sodium [cytosol] | several | - | WP_015413335.1 | -
Adenine transport via proton symport (reversible) (periplasm) | Adenine [periplasm] + H+ [periplasm] <-> Adenine [cytosol] + H+ [cytosol] | several | - | WP_015414465.1 | -
D-alanyl-D-alanine (DalaDala) transport via ABC system (periplasm) | ATP [cytosol] + H2O [cytosol] + D-Alanyl-D-alanine [periplasm] -> ADP [cytosol] + D-Alanyl-D-alanine [cytosol] + H+ [cytosol] + Phosphate [cytosol] | several | - | WP_015413330.1 and WP_015413552.1 and WP_015413675.1 and WP_015413676.1 and WP_015414572.1 | -
Arsenite transporter via sodium antiport (periplasm) | Arsenite [cytosol] + Sodium [periplasm] -> Sodium [cytosol] + Arsenite [periplasm] | several | - | WP_015414448.1 | -
Butanol transport via proton symport (periplasm) | H+ [periplasm] + Butanol [periplasm] <-> H+ [cytosol] + Butanol [cytosol] | several | - | - | -
Butyrate transport via proton symport, reversible (periplasm) | Butyrate (n-C4:0) [periplasm] + H+ [periplasm] <-> Butyrate (n-C4:0) [cytosol] + H+ [cytosol] | several | - | WP_015413335.1 | -
Butyrate transport via sodium symport (periplasm) | Butyrate (n-C4:0) [periplasm] + Sodium [periplasm] -> Butyrate (n-C4:0) [cytosol] + Sodium [cytosol] | several | - | WP_015413335.1 | -
Catechol transport via diffusion   periplasm | Catechol [periplasm] <-> Catechol [cytosol] | several | - | - | -
Chitobiose transport via PEP:Pyr PTS (periplasm) | Phosphoenolpyruvate [cytosol] + N,N'-diacetylchitobiose [periplasm] -> Diacetylchitobiose-6-phosphate [cytosol] + Pyruvate [cytosol] | several | - | WP_015414965.1 | -
Pyruvate reversible transport via proton symport (periplasm) | H+ [periplasm] + Pyruvate [periplasm] <-> H+ [cytosol] + Pyruvate [cytosol] | several | - | WP_015413335.1 | -
Citrate transport via succinate antiport (periplasm) | Succinate [cytosol] + Citrate [periplasm] -> Citrate [cytosol] + Succinate [periplasm] | several | - | WP_015416441.1 | -
Tartrate/succinate antiporter (periplasm) | Succinate [cytosol] + L-tartrate [periplasm] <-> L-tartrate [cytosol] + Succinate [periplasm] | several | - | WP_015414178.1 | -
CO2 transporter via diffusion (periplasm) | CO2 [periplasm] <-> CO2 [cytosol] | several | - | none (spontaneous) | -
L-carnitine transport via ABC system (periplasm) | ATP [cytosol] + H2O [cytosol] + L-Carnitine [periplasm] -> ADP [cytosol] + L-Carnitine [cytosol] + H+ [cytosol] + Phosphate [cytosol] | several | - | WP_015415595.1 and WP_015415596.1 and WP_015415597.1 | -
L-carnitine outward transport (H+ antiport) | L-Carnitine [periplasm] + H+ [periplasm] <-> L-Carnitine [cytosol] + H+ [cytosol] | several | - | - | -
D-carnitine transport via ABC system (periplasm) | ATP [cytosol] + H2O [cytosol] + D-Carnitine [periplasm] -> ADP [cytosol] + D-Carnitine [cytosol] + H+ [cytosol] + Phosphate [cytosol] | several | - | WP_015415595.1 and WP_015415596.1 and WP_015415597.1 | -
D-carnitine outward transport (H+ antiport) | D-Carnitine [periplasm] + H+ [periplasm] <-> D-Carnitine [cytosol] + H+ [cytosol] | several | - | - | -
Crotonobetaine transport via ABC system (periplasm) | ATP [cytosol] + H2O [cytosol] + Crotonobetaine [periplasm] -> ADP [cytosol] + Crotonobetaine [cytosol] + H+ [cytosol] + Phosphate [cytosol] | several | - | WP_015415595.1 and WP_015415596.1 and WP_015415597.1 | -
Cronobetaine outward transport (H+ antiport) | Crotonobetaine [periplasm] + H+ [periplasm] <-> Crotonobetaine [cytosol] + H+ [cytosol] | several | - | - | -
D-alanine transport in via proton symport (periplasm) | D-Alanine [periplasm] + H+ [periplasm] -> D-Alanine [cytosol] + H+ [cytosol] | several | - | - | -
D-arabinose transport via proton antiport (periplasm) | H+ [periplasm] + D Arabinose [cytosol] -> H+ [cytosol] + D Arabinose [periplasm] | several | - | WP_015414828.1 | -
Ethanol reversible transport via diffusion (periplasm) | Ethanol [periplasm] <-> Ethanol [cytosol] | several | - | none (spontaneous) | -
Iron (III) transport via ABC system (GTP) (periplasm) | GTP [cytosol] + H2O [cytosol] + Fe3+ [periplasm] -> Fe3+ [cytosol] + GDP [cytosol] + H+ [cytosol] + Phosphate [cytosol] | several | - | - | -
Enterochelin transport2 via ABC system periplasm | ATP [cytosol] + Enterochelin [cytosol] + H2O [cytosol] -> ADP [cytosol] + H+ [cytosol] + Phosphate [cytosol] + Enterochelin [periplasm] | several | - | WP_015416030.1 | -
Sn-glycerol-3-phosphoethanolamine transport via ABC system (periplasm) | ATP [cytosol] + H2O [cytosol] + Sn-Glycero-3-phosphoethanolamine [periplasm] -> ADP [cytosol] + Sn-Glycero-3-phosphoethanolamine [cytosol] + H+ [cytosol] + Phosphate [cytosol] | several | - | - | -
Sn-glycerol-3-phosphoglycerol transport via ABC system (periplasm) | ATP [cytosol] + H2O [cytosol] + Glycerophosphoglycerol [periplasm] -> ADP [cytosol] + Glycerophosphoglycerol [cytosol] + H+ [cytosol] + Phosphate [cytosol] | several | - | - | -
D-galactose transport in via proton symport (periplasm) | D-Galactose [periplasm] + H+ [periplasm] -> D-Galactose [cytosol] + H+ [cytosol] | several | - | WP_015415224.1 | -
Glycerol-3-phosphate : phosphate antiporter (periplasm) | Phosphate [cytosol] + Glycerol 3-phosphate [periplasm] -> Glycerol 3-phosphate [cytosol] + Phosphate [periplasm] | several | - | - | -
Glycolate transport via proton symport, reversible (periplasm) | Glycolate [periplasm] + H+ [periplasm] <-> Glycolate [cytosol] + H+ [cytosol] | several | - | WP_015416427.1 | -
Glycolate transport via sodium symport (periplasm) | Glycolate [periplasm] + Sodium [periplasm] -> Glycolate [cytosol] + Sodium [cytosol] | several | - | WP_015413335.1 | -
Glycerol transport via channel (periplasm) | Glycerol [cytosol] <-> Glycerol [periplasm] | several | - | none (spontaneous) | -
Guanine transport in via proton symport (periplasm) | Guanine [periplasm] + H+ [periplasm] -> Guanine [cytosol] + H+ [cytosol] | several | - | WP_015414465.1 | -
H2O transport via diffusion (periplasm) | H2O [periplasm] <-> H2O [cytosol] | several | - | none (spontaneous) | -
H2s transport (periplasm) | Hydrogen sulfide [cytosol] -> Hydrogen sulfide [periplasm] | several | - | none (spontaneous) | -
Hydrogen transport diffusion (periplasm) | H2 [periplasm] <-> H2 [cytosol] | several | - | none (spontaneous) | -
Hexanoate transport via proton symport, reversible (periplasm) | H+ [periplasm] + Hexanoate (n-C6:0) [periplasm] <-> H+ [cytosol] + Hexanoate (n-C6:0) [cytosol] | several | - | - | -
L-histidine transport via ABC system (periplasm) | ATP [cytosol] + H2O [cytosol] + L-Histidine [periplasm] -> ADP [cytosol] + H+ [cytosol] + L-Histidine [cytosol] + Phosphate [cytosol] | several | 3.6.3.21 | WP_015413784.1 and WP_083863136.1 | -
L-isoleucine transport via ABC system (periplasm) | ATP [cytosol] + H2O [cytosol] + L-Isoleucine [periplasm] -> ADP [cytosol] + H+ [cytosol] + L-Isoleucine [cytosol] + Phosphate [cytosol] | several | - | (WP_015413722.1 and WP_015415078.1 and WP_015416475.1 and WP_015416477.1 and WP_041721214.1) or (WP_015415078.1 and WP_015415080.1 and WP_015416475.1 and WP_015416477.1 and WP_041721214.1) or (WP_015415078.1 and WP_015416474.1 and WP_015416475.1 and WP_015416477.1 and WP_041721214.1) | -
KDO(2)-lipid IV A transport via ABC system (periplasm) | ATP [cytosol] + H2O [cytosol] + KDO(2)-lipid IV(A) [cytosol] -> ADP [cytosol] + H+ [cytosol] + Phosphate [cytosol] + KDO(2)-lipid IV(A) [periplasm] | several | - | WP_015415439.1 or WP_015416030.1 | -
L-leucine transport via ABC system (periplasm) | ATP [cytosol] + H2O [cytosol] + L-Leucine [periplasm] -> ADP [cytosol] + H+ [cytosol] + L-Leucine [cytosol] + Phosphate [cytosol] | several | - | (WP_015415078.1 and WP_015416475.1 and WP_015416477.1 and WP_041721214.1) or (WP_015413722.1 and WP_015415078.1 and WP_015416475.1 and WP_015416477.1 and WP_041721214.1) or (WP_015415078.1 and WP_015415080.1 and WP_015416475.1 and WP_015416477.1 and WP_041721214.1) or (WP_015415078.1 and WP_015416474.1 and WP_015416475.1 and WP_015416477.1 and WP_041721214.1) | -
Methanol reversible transport via diffusion (periplasm) | Methanol [periplasm] <-> Methanol [cytosol] | several | - | none (spontaneous) | -
Ammonium transport out via K+ antiport (periplasm) | Potassium [cytosol] + Ammonium [periplasm] -> Ammonium [cytosol] + Potassium [periplasm] | several | - | WP_015415657.1 | -
Nitrate transport in via proton symport (periplasm) | H+ [periplasm] + Nitrate [periplasm] -> H+ [cytosol] + Nitrate [cytosol] | several | - | - | -
Phosphatidate transport via ABC system (n-C12:0, periplasm) | ATP [cytosol] + H2O [cytosol] + 1,2-didodecanoyl-sn-glycerol 3-phosphate [cytosol] -> ADP [cytosol] + H+ [cytosol] + Phosphate [cytosol] + 1,2-didodecanoyl-sn-glycerol 3-phosphate [periplasm] | several | - | WP_015415439.1 or WP_015416030.1 | -
Phosphatidate transport via ABC system (n-C14:0, periplasm) | ATP [cytosol] + H2O [cytosol] + 1,2-ditetradecanoyl-sn-glycerol 3-phosphate [cytosol] -> ADP [cytosol] + H+ [cytosol] + Phosphate [cytosol] + 1,2-ditetradecanoyl-sn-glycerol 3-phosphate [periplasm] | several | - | WP_015415439.1 or WP_015416030.1 | -
Phosphatidate transport via ABC system (n-C14:1, periplasm) | ATP [cytosol] + H2O [cytosol] + 1,2-ditetradec-7-enoyl-sn-glycerol 3-phosphate [cytosol] -> ADP [cytosol] + H+ [cytosol] + Phosphate [cytosol] + 1,2-ditetradec-7-enoyl-sn-glycerol 3-phosphate [periplasm] | several | - | WP_015415439.1 or WP_015416030.1 | -
Phosphatidate transport via ABC system (n-C16:0, periplasm) | ATP [cytosol] + H2O [cytosol] + 1,2-dihexadecanoyl-sn-glycerol 3-phosphate [cytosol] -> ADP [cytosol] + H+ [cytosol] + Phosphate [cytosol] + 1,2-dihexadecanoyl-sn-glycerol 3-phosphate [periplasm] | several | - | WP_015415439.1 or WP_015416030.1 | -
Phosphatidate transport via ABC system (n-C16:1, periplasm) | ATP [cytosol] + H2O [cytosol] + 1,2-dihexadec-9-enoyl-sn-glycerol 3-phosphate [cytosol] -> ADP [cytosol] + H+ [cytosol] + Phosphate [cytosol] + 1,2-dihexadec-9-enoyl-sn-glycerol 3-phosphate [periplasm] | several | - | WP_015415439.1 or WP_015416030.1 | -
Phosphatidate transport via ABC system (n-C18:0, periplasm) | ATP [cytosol] + H2O [cytosol] + 1,2-dioctadecanoyl-sn-glycerol 3-phosphate [cytosol] -> ADP [cytosol] + H+ [cytosol] + Phosphate [cytosol] + 1,2-dioctadecanoyl-sn-glycerol 3-phosphate [periplasm] | several | - | WP_015415439.1 or WP_015416030.1 | -
Phosphatidate transport via ABC system (n-C18:1, periplasm) | ATP [cytosol] + H2O [cytosol] + 1,2-dioctadec-11-enoyl-sn-glycerol 3-phosphate [cytosol] -> ADP [cytosol] + H+ [cytosol] + Phosphate [cytosol] + 1,2-dioctadec-11-enoyl-sn-glycerol 3-phosphate [periplasm] | several | - | WP_015415439.1 or WP_015416030.1 | -
Phenylacetic acid transport via sodium symport MSF | Sodium [periplasm] + Phenylacetic acid [periplasm] <-> Sodium [cytosol] + Phenylacetic acid [cytosol] | several | - | WP_015413335.1 | -
Phosphatidylethanolamine transport via ABC system (n-C12:0, periplasm) | ATP [cytosol] + H2O [cytosol] + Phosphatidylethanolamine (didodecanoyl, n-C12:0) [cytosol] -> ADP [cytosol] + H+ [cytosol] + Phosphate [cytosol] + Phosphatidylethanolamine (didodecanoyl, n-C12:0) [periplasm] | several | - | WP_015415439.1 or WP_015416030.1 | -
Phosphatidylethanolamine transport via ABC system (n-C14:0, periplasm) | ATP [cytosol] + H2O [cytosol] + Phosphatidylethanolamine (ditetradecanoyl, n-C14:0) [cytosol] -> ADP [cytosol] + H+ [cytosol] + Phosphate [cytosol] + Phosphatidylethanolamine (ditetradecanoyl, n-C14:0) [periplasm] | several | - | WP_015415439.1 or WP_015416030.1 | -
Phosphatidylethanolamine transport via ABC system (n-C14:1, periplasm) | ATP [cytosol] + H2O [cytosol] + Phosphatidylethanolamine (ditetradec-7-enoyl, n-C14:1) [cytosol] -> ADP [cytosol] + H+ [cytosol] + Phosphate [cytosol] + Phosphatidylethanolamine (ditetradec-7-enoyl, n-C14:1) [periplasm] | several | - | WP_015415439.1 or WP_015416030.1 | -
Phosphatidylethanolamine transport via ABC system (n-C16:0, periplasm) | ATP [cytosol] + H2O [cytosol] + Phosphatidylethanolamine (dihexadecanoyl, n-C16:0) [cytosol] -> ADP [cytosol] + H+ [cytosol] + Phosphate [cytosol] + Phosphatidylethanolamine (dihexadecanoyl, n-C16:0) [periplasm] | several | - | WP_015415439.1 or WP_015416030.1 | -
Phosphatidylethanolamine transport via ABC system (n-C16:1, periplasm) | ATP [cytosol] + H2O [cytosol] + Phosphatidylethanolamine (dihexadec-9enoyl, n-C16:1) [cytosol] -> ADP [cytosol] + H+ [cytosol] + Phosphate [cytosol] + Phosphatidylethanolamine (dihexadec-9enoyl, n-C16:1) [periplasm] | several | - | WP_015415439.1 or WP_015416030.1 | -
Phosphatidylethanolamine transport via ABC system (n-C18:0, periplasm) | ATP [cytosol] + H2O [cytosol] + Phosphatidylethanolamine (dioctadecanoyl, n-C18:0) [cytosol] -> ADP [cytosol] + H+ [cytosol] + Phosphate [cytosol] + Phosphatidylethanolamine (dioctadecanoyl, n-C18:0) [periplasm] | several | - | WP_015415439.1 or WP_015416030.1 | -
Phosphatidylethanolamine transport via ABC system (n-C18:1, periplasm) | ATP [cytosol] + H2O [cytosol] + Phosphatidylethanolamine (dioctadec-11-enoyl, n-C18:1) [cytosol] -> ADP [cytosol] + H+ [cytosol] + Phosphate [cytosol] + Phosphatidylethanolamine (dioctadec-11-enoyl, n-C18:1) [periplasm] | several | - | WP_015415439.1 or WP_015416030.1 | -
Phosphatidylglycerol transport via ABC system (n-C12:0, periplasm) | ATP [cytosol] + H2O [cytosol] + Phosphatidylglycerol (didodecanoyl, n-C12:0) [cytosol] -> ADP [cytosol] + H+ [cytosol] + Phosphate [cytosol] + Phosphatidylglycerol (didodecanoyl, n-C12:0) [periplasm] | several | - | WP_015415439.1 or WP_015416030.1 | -
Phosphatidylglycerol transport via ABC system (n-C14:0, periplasm) | ATP [cytosol] + H2O [cytosol] + Phosphatidylglycerol (ditetradecanoyl, n-C14:0) [cytosol] -> ADP [cytosol] + H+ [cytosol] + Phosphate [cytosol] + Phosphatidylglycerol (ditetradecanoyl, n-C14:0) [periplasm] | several | - | WP_015415439.1 or WP_015416030.1 | -
Phosphatidylglycerol transport via ABC system (n-C14:1, periplasm) | ATP [cytosol] + H2O [cytosol] + Phosphatidylglycerol (ditetradec-7-enoyl, n-C14:1) [cytosol] -> ADP [cytosol] + H+ [cytosol] + Phosphate [cytosol] + Phosphatidylglycerol (ditetradec-7-enoyl, n-C14:1) [periplasm] | several | - | WP_015415439.1 or WP_015416030.1 | -
Phosphatidylglycerol transport via ABC system (n-C16:0, periplasm) | ATP [cytosol] + H2O [cytosol] + Phosphatidylglycerol (dihexadecanoyl, n-C16:0) [cytosol] -> ADP [cytosol] + H+ [cytosol] + Phosphate [cytosol] + Phosphatidylglycerol (dihexadecanoyl, n-C16:0) [periplasm] | several | - | WP_015415439.1 or WP_015416030.1 | -
Phosphatidylglycerol transport via ABC system (n-C16:1, periplasm) | ATP [cytosol] + H2O [cytosol] + Phosphatidylglycerol (dihexadec-9-enoyl, n-C16:1) [cytosol] -> ADP [cytosol] + H+ [cytosol] + Phosphate [cytosol] + Phosphatidylglycerol (dihexadec-9-enoyl, n-C16:1) [periplasm] | several | - | WP_015415439.1 or WP_015416030.1 | -
Phosphatidylglycerol transport via ABC system (n-C18:0, periplasm) | ATP [cytosol] + H2O [cytosol] + Phosphatidylglycerol (dioctadecanoyl, n-C18:0) [cytosol] -> ADP [cytosol] + H+ [cytosol] + Phosphate [cytosol] + Phosphatidylglycerol (dioctadecanoyl, n-C18:0) [periplasm] | several | - | WP_015415439.1 or WP_015416030.1 | -
Phosphatidylglycerol transport via ABC system (n-C18:1, periplasm) | ATP [cytosol] + H2O [cytosol] + Phosphatidylglycerol (dioctadec-11-enoyl, n-C18:1) [cytosol] -> ADP [cytosol] + H+ [cytosol] + Phosphate [cytosol] + Phosphatidylglycerol (dioctadec-11-enoyl, n-C18:1) [periplasm] | several | - | WP_015415439.1 or WP_015416030.1 | -
Phosphatidylglycerophosphate transport via ABC system (n-C12:0, periplasm) | ATP [cytosol] + H2O [cytosol] + Phosphatidylglycerophosphate (didodecanoyl, n-C12:0) [cytosol] -> ADP [cytosol] + H+ [cytosol] + Phosphate [cytosol] + Phosphatidylglycerophosphate (didodecanoyl, n-C12:0) [periplasm] | several | - | WP_015415439.1 or WP_015416030.1 | -
Phosphatidylglycerophosphate transport via ABC system (n-C14:0, periplasm) | ATP [cytosol] + H2O [cytosol] + Phosphatidylglycerophosphate (ditetradecanoyl, n-C14:0) [cytosol] -> ADP [cytosol] + H+ [cytosol] + Phosphate [cytosol] + Phosphatidylglycerophosphate (ditetradecanoyl, n-C14:0) [periplasm] | several | - | WP_015415439.1 or WP_015416030.1 | -
Phosphatidylglycerophosphate transport via ABC system (n-C14:1, periplasm) | ATP [cytosol] + H2O [cytosol] + Phosphatidylglycerophosphate (ditetradec-7-enoyl, n-C14:1) [cytosol] -> ADP [cytosol] + H+ [cytosol] + Phosphate [cytosol] + Phosphatidylglycerophosphate (ditetradec-7-enoyl, n-C14:1) [periplasm] | several | - | WP_015415439.1 or WP_015416030.1 | -
Phosphatidylglycerophosphate transport via ABC system (n-C16:0, periplasm) | ATP [cytosol] + H2O [cytosol] + Phosphatidylglycerophosphate (dihexadecanoyl, n-C16:0) [cytosol] -> ADP [cytosol] + H+ [cytosol] + Phosphate [cytosol] + Phosphatidylglycerophosphate (dihexadecanoyl, n-C16:0) [periplasm] | several | - | WP_015415439.1 or WP_015416030.1 | -
Phosphatidylglycerophosphate transport via ABC system (n-C16:1, periplasm) | ATP [cytosol] + H2O [cytosol] + Phosphatidylglycerophosphate (dihexadec-9-enoyl, n-C16:1) [cytosol] -> ADP [cytosol] + H+ [cytosol] + Phosphate [cytosol] + Phosphatidylglycerophosphate (dihexadec-9-enoyl, n-C16:1) [periplasm] | several | - | WP_015415439.1 or WP_015416030.1 | -
Phosphatidylglycerophosphate transport via ABC system (n-C18:0, periplasm) | ATP [cytosol] + H2O [cytosol] + Phosphatidylglycerophosphate (dioctadecanoyl, n-C18:0) [cytosol] -> ADP [cytosol] + H+ [cytosol] + Phosphate [cytosol] + Phosphatidylglycerophosphate (dioctadecanoyl, n-C18:0) [periplasm] | several | - | WP_015415439.1 or WP_015416030.1 | -
Phosphatidylglycerophosphate transport via ABC system (n-C18:1, periplasm) | ATP [cytosol] + H2O [cytosol] + Phosphatidylglycerophosphate (dioctadec-11-enoyl, n-C18:1) [cytosol] -> ADP [cytosol] + H+ [cytosol] + Phosphate [cytosol] + Phosphatidylglycerophosphate (dioctadec-11-enoyl, n-C18:1) [periplasm] | several | - | WP_015415439.1 or WP_015416030.1 | -
L-phenylalanine reversible transport via proton symport (periplasm) | H+ [periplasm] + L-Phenylalanine [periplasm] <-> H+ [cytosol] + L-Phenylalanine [cytosol] | several | - | WP_015414514.1 | -
H+/Propionate symporter (periplasm) | H+ [periplasm] + Propionate (n-C3:0) [periplasm] -> H+ [cytosol] + Propionate (n-C3:0) [cytosol] | several | - | WP_015413335.1 | -
Na+/Propionate symporter (periplasm) | Sodium [periplasm] + Propionate (n-C3:0) [periplasm] -> Sodium [cytosol] + Propionate (n-C3:0) [cytosol] | several | - | WP_015413335.1 | -
Propanol transport in via proton symport (periplasm) | H+ [periplasm] + 1-Propanol [periplasm] -> H+ [cytosol] + 1-Propanol [cytosol] | several | - | - | -
L-proline transport via ABC system (periplasm) | ATP [cytosol] + H2O [cytosol] + L-Proline [periplasm] -> ADP [cytosol] + H+ [cytosol] + Phosphate [cytosol] + L-Proline [cytosol] | several | - | WP_015415595.1 and WP_015415596.1 and WP_015415597.1 | -
Putrescine transport via ABC system (periplasm) | ATP [cytosol] + H2O [cytosol] + Putrescine [periplasm] -> ADP [cytosol] + H+ [cytosol] + Phosphate [cytosol] + Putrescine [cytosol] | several | 3.6.3.31 | (WP_015415987.1 and WP_015416350.1 and WP_015416351.1 and WP_015416353.1) or (WP_015415987.1 and WP_015416350.1 and WP_015416353.1 and WP_015416610.1) | -
Pyruvate transport via sodium symport | Sodium [periplasm] + Pyruvate [periplasm] -> Sodium [cytosol] + Pyruvate [cytosol] | several | - | WP_015413335.1 | -
Salmochelin S4 transport via ABC system periplasm | ATP [cytosol] + H2O [cytosol] + Salmochelin-S4 [cytosol] -> ADP [cytosol] + H+ [cytosol] + Phosphate [cytosol] + Salmochelin-S4 [periplasm] | several | - | WP_015416030.1 | -
L-threonine transport via ABC system (periplasm) | ATP [cytosol] + H2O [cytosol] + L-Threonine [periplasm] -> ADP [cytosol] + H+ [cytosol] + Phosphate [cytosol] + L-Threonine [cytosol] | several | - | (WP_015413722.1 and WP_015415078.1 and WP_015416475.1 and WP_015416477.1 and WP_041721214.1) or (WP_015415078.1 and WP_015416474.1 and WP_015416475.1 and WP_015416477.1 and WP_041721214.1) | -
L-tyrosine reversible transport via proton symport (periplasm) | H+ [periplasm] + L-Tyrosine [periplasm] <-> H+ [cytosol] + L-Tyrosine [cytosol] | several | - | WP_015414514.1 | -
L-valine transport via ABC system (periplasm) | ATP [cytosol] + H2O [cytosol] + L-Valine [periplasm] -> ADP [cytosol] + H+ [cytosol] + Phosphate [cytosol] + L-Valine [cytosol] | several | - | (WP_015413722.1 and WP_015415078.1 and WP_015416475.1 and WP_015416477.1 and WP_041721214.1) or (WP_015415078.1 and WP_015415080.1 and WP_015416475.1 and WP_015416477.1 and WP_041721214.1) or (WP_015415078.1 and WP_015416474.1 and WP_015416475.1 and WP_015416477.1 and WP_041721214.1) | -
Xanthine transport in via proton symport (periplasm) | H+ [periplasm] + Xanthine [periplasm] -> H+ [cytosol] + Xanthine [cytosol] | several | - | WP_015414465.1 | -
Xanthine reversible transport (periplasm) | Xanthine [periplasm] <-> Xanthine [cytosol] | several | - | - | -
L-arginine transport via ABC system (periplasm) | ATP [cytosol] + H2O [cytosol] + L-Arginine [periplasm] -> ADP [cytosol] + L-Arginine [cytosol] + H+ [cytosol] + Phosphate [cytosol] | several | 3.6.3.21 | WP_015413784.1 and WP_083863136.1 | -
L-arginine transport out via proton antiport (cytoplasm to periplasm) | L-Arginine [cytosol] + H+ [periplasm] -> H+ [cytosol] + L-Arginine [periplasm] | several | - | WP_015415566.1 | -
Arsenate reversible transport via symport (periplasm) | H+ [periplasm] + Arsenate [periplasm] <-> Arsenate [cytosol] + H+ [cytosol] | several | - | - | -
Arsenate transporter via sodium antiport (periplasm) | Arsenate [cytosol] + Sodium [periplasm] -> Sodium [cytosol] + Arsenate [periplasm] | several | - | WP_015414448.1 | -
L-cysteine uptake via ABC system (periplasm) | ATP [cytosol] + H2O [cytosol] + L-Cysteine [periplasm] -> ADP [cytosol] + L-Cysteine [cytosol] + H+ [cytosol] + Phosphate [cytosol] | several | 3.6.3.21 | - | -
L-cysteine export via facilitated transport | L-Cysteine [cytosol] -> L-Cysteine [periplasm] | several | - | WP_015416605.1 | -
Indole transport via proton symport, irreversible (periplasm) | H+ [cytosol] + Indole [cytosol] -> H+ [periplasm] + Indole [periplasm] | several | - | WP_015414500.1 or (WP_015414500.1 and WP_015414501.1) | -
Indole transport via proton symport, reversible (periplasm) | H+ [periplasm] + Indole [periplasm] <-> H+ [cytosol] + Indole [cytosol] | several | - | - | -
L-lysine transport via ABC system (periplasm) | ATP [cytosol] + H2O [cytosol] + L-Lysine [periplasm] -> ADP [cytosol] + H+ [cytosol] + L-Lysine [cytosol] + Phosphate [cytosol] | several | 3.6.3.21 | WP_015413784.1 and WP_083863136.1 | -
L-lysine transport out via proton antiport (cytoplasm to periplasm) | L-Lysine [cytosol] + H+ [periplasm] -> H+ [cytosol] + L-Lysine [periplasm] | several | - | WP_015415373.1 or WP_015415566.1 | -

Genes: WP_015413335.1, WP_015413961.1, WP_015414465.1, WP_015413330.1, WP_015413552.1, WP_015413675.1, WP_015413676.1, WP_015414572.1, WP_015413784.1, WP_083863136.1, WP_015415566.1, WP_015414448.1, WP_015414965.1, WP_015416441.1, WP_015415595.1, WP_015415596.1, WP_015415597.1, WP_015416605.1, WP_015414828.1, WP_015416030.1, WP_015415224.1, WP_015416427.1, WP_015413722.1, WP_015415078.1, WP_015416475.1, WP_015416477.1, WP_041721214.1, WP_015415080.1, WP_015416474.1, WP_015414500.1, WP_015414501.1, WP_015415439.1, WP_015415373.1, WP_015415657.1, WP_015414514.1, WP_015415987.1, WP_015416350.1, WP_015416351.1, WP_015416353.1, WP_015416610.1, WP_015414178.1